# Sulfur relay system - Aminithiophilus ramosus
KEGG pathway aram04122
Organism: Aminithiophilus ramosus (Prokaryotes > Bacteria > Synergistota > Aminithiophilus)
The steps and any description are KEGG's general ones. This genome's genes are matched to them by orthology.
Class: Genetic Information Processing > Folding, sorting and degradation

[Interactions and regulation (reference wiring, genes placed by orthology)]
- nifS activates KAR29_12895 [tusA].
- KAR29_08270 [thiS] activates KAR29_05405 [thiF].

[Genes]
- nifS (KAR29_12320): cysteine desulfurase NifS [K04487; EC 2.8.1.7]
- KAR29_12895: sulfurtransferase TusA family protein [K04085; EC 2.8.1.-]
- mnmA (KAR29_02940): tRNA 2-thiouridine(34) synthase MnmA [K00566; EC 2.8.1.13]
- moaA (KAR29_06750): GTP 3',8-cyclase MoaA [K03639; EC 4.1.99.22]
- KAR29_08765: MoaD/ThiS family protein [K03636]
- moaC (KAR29_06755): cyclic pyranopterin monophosphate synthase MoaC [K03637; EC 4.6.1.17]
- KAR29_08270: sulfur carrier protein ThiS [K03154]
- KAR29_05405: ThiF family adenylyltransferase [K03148; EC 2.7.7.73]
